Organism: Bos taurus

Inferred computationally, by protein orthology, from the curated human pathway; names of forms and residue numbers follow that pathway's proteins.

Steps:

Step 1. Connexin oligomerization in endoplasmic reticulum membrane
Inputs: 6 GJB1
Outputs: Connexin 32 connexon
Location: endoplasmic reticulum membrane
Catalyst: GJB1, gap junction channel activity
Where:
  Connexin 32 connexon = complex of 6 GJB1
References, PMID: 11985493, 9184217, 10191254

Genes (1): GJB1

Name of the pathway: Oligomerization of connexins into connexons
Reactome R-BTA-190704

Part of: Gap junction assembly

References, PMID: 11985493, 16723732, 7691412, 9184217, 12829738, 10191254, 10231375